Thiamine diphosphate biosynthesis in Psophia crepitans

Class: Cofactor biosynthesis. Proteins placed by automatic annotation (unreviewed entries).

Sub-pathway: thiamine diphosphate from thiamine
Step 1 of 1. Genes: Tpk1 (PSOCRE_R11133, A0A7K9XHU9)
  thiamine + UTP = thiamine diphosphate + UMP + H(+) [RHEA:79423]
